Organism: Medicago truncatula
Source: PlantRegMap
Method: promoter motif matches that lie in conserved elements or pass the FunTFBS conservation filter

Targets with a functional binding site (FunTFBS) (5):
Medtr1g082515, Medtr5g037380, Medtr4g019780, Medtr2g016810, Medtr8g099085

Targets with a motif in a conserved element (74):
Medtr0005s0130, Medtr0041s0100, Medtr1g013430, Medtr1g018640, Medtr1g024830, Medtr1g026110, Medtr1g039010, Medtr1g047670, Medtr1g052680, Medtr1g060240, Medtr1g063800, Medtr1g070520, Medtr1g072260, Medtr1g086250, Medtr1g086350, Medtr1g088110, Medtr1g107425, Medtr1g109200, Medtr1g112460, Medtr2g015000, Medtr2g037200, Medtr2g084875, Medtr2g084885, Medtr2g087780, Medtr2g096285,
Medtr2g100600, Medtr2g102060, Medtr2g105570, Medtr2g435310, Medtr3g054400, Medtr3g056625, Medtr3g077620, Medtr3g090040, Medtr3g097150, Medtr3g097450, Medtr3g098760, Medtr3g102940, Medtr3g435700, Medtr4g037045, Medtr4g043660, Medtr4g043715, Medtr4g087965, Medtr4g088055, Medtr4g088190, Medtr4g101410, Medtr4g101990, Medtr4g123490, Medtr4g128240, Medtr4g132230, Medtr5g007640,
Medtr5g013800, Medtr5g021270, Medtr5g021930, Medtr5g071930, Medtr5g078300, Medtr5g089900, Medtr5g092300, Medtr6g042920, Medtr6g045910, Medtr6g083020, Medtr6g092730, Medtr7g079010, Medtr7g081130, Medtr7g084880, Medtr7g092160, Medtr7g093770, Medtr7g111290, Medtr8g044020, Medtr8g067470, Medtr8g071900, Medtr8g091290, Medtr8g091920, Medtr8g095390, Medtr8g100005

Regulon: Medtr7g109320 targets
